EMBL GEMs Thermomicrobium roseum DSM 5159: Lipids
Organism: Thermomicrobium roseum DSM 5159
5 reactions and 1 gene.
The model file names no subsystems; reactions are grouped by the subsystem or pathway that their identifiers have in BiGG, VMH, KEGG or MetaCyc, so a group may be only a fragment of its pathway.

1. Acetyl CoA C acyltransferase  decanoyl CoA (ACACT5r_1), EC 2.3.1.16
   Acetyl-CoA + Decanoyl CoA <-> 3-Oxododecanoyl-CoA + CoA  (cytosol)

2. Acetyl CoA C acyltransferase  dodecanoyl CoA (ACACT6r_1)
   Acetyl-CoA + Dodecanoyl CoA n C120CoA <-> 3-Oxotetradecanoyl-CoA + CoA  (cytosol)

3. Acyl CoA dehydrogenase  2 methylbutnoyl CoA (ACOAD20), EC 1.3.99.2
   O2 + 2 2-Methylbutanoyl-CoA -> 2 H2O + 2 Trans-2-Methylbut-2-enoyl-CoA  (cytosol)
   Genes: WP_012641453.1

4. Acyl CoA dehydrogenase  decanoyl CoA (ACOAD4_1), EC 1.1.1, 1.3.99.3
   NAD+ + Decanoyl CoA <-> Trans-Dec-2-enoyl-CoA + H+ + NADH  (cytosol)
   Genes: WP_012641453.1

5. Acyl CoA dehydrogenase  dodecanoyl CoA (ACOAD5_1)
   NAD+ + Dodecanoyl CoA n C120CoA <-> H+ + NADH + Trans Dodec 2 enoyl CoA  (cytosol)
   Genes: WP_012641453.1